Lysine biosynthesis in Pediococcus claussenii ATCC BAA-344

Genome GCF_000237995.1 (Bacilli); 9 of 12 orthologous groups present.

- MetL1, Aspartate kinase (COG0527; EC 2.7.2.4): PECL_RS00725 (WP_041534532.1, 460 aa)
  L-aspartate + ATP = 4-phospho-L-aspartate + ADP
- Asd, Aspartate-semialdehyde dehydrogenase (COG0136; EC 1.2.1.11): PECL_RS00690 (WP_014214667.1, 350 aa)
  L-aspartate 4-semialdehyde + phosphate + NADP(+) = 4-phospho-L-aspartate + NADPH + H(+)
- DapA, 4-hydroxy-tetrahydrodipicolinate synthase (COG0329; EC 4.3.3.7): PECL_RS00705 (WP_014214670.1, 295 aa), PECL_RS00855 (WP_014214701.1, 276 aa)
  L-aspartate 4-semialdehyde + pyruvate = (2S,4S)-4-hydroxy-2,3,4,5-tetrahydrodipicolinate + H2O + H(+)
- DapB, 4-hydroxy-tetrahydrodipicolinate reductase (COG0289; EC 1.17.1.8): PECL_RS00700 (WP_014214669.1, 263 aa)
  (1) (S)-2,3,4,5-tetrahydrodipicolinate + NAD(+) + H2O = (2S,4S)-4-hydroxy-2,3,4,5-tetrahydrodipicolinate + NADH + H(+). (2) (S)-2,3,4,5-tetrahydrodipicolinate + NADP(+) + H2O = (2S,4S)-4-hydroxy-2,3,4,5-tetrahydrodipicolinate + NADPH + H(+)
- DapD, Tetrahydrodipicolinate N-succinyltransferase (COG2171; EC 2.3.1.117): PECL_RS00715 (WP_014214672.1, 235 aa)
  (S)-2,3,4,5-tetrahydrodipicolinate + succinyl-CoA + H2O = (S)-2-succinylamino-6-oxoheptanedioate + CoA
- AbgB, N-acetyldiaminopimelate deacetylase (COG1473; EC 3.5.1.47): PECL_RS00710 (WP_014214671.1, 383 aa)
  N-acetyl-(2S,6S)-2,6-diaminopimelate + H2O = (2S,6S)-2,6-diaminopimelate + acetate
- DapF, Diaminopimelate epimerase (COG0253; EC 5.1.1.7): PECL_RS00730 (WP_014214676.1, 329 aa)
  (2S,6S)-2,6-diaminopimelate = meso-2,6-diaminopimelate
- LysA, Diaminopimelate decarboxylase (COG0019; EC 4.1.1.20): PECL_RS00720 (WP_014214673.1, 430 aa)
  meso-2,6-diaminopimelate + H(+) = L-lysine + CO2
- ARO8, 2-aminoadipate aminotransferase (COG1167; EC 2.6.1.39): PECL_RS07570 (WP_014215995.1, 402 aa)
  L-2-aminoadipate + 2-oxoglutarate = 2-oxoadipate + L-glutamate
Not found in this genome: LysX (COG0189), Lys2b (COG3320), Saccharopine reductase (COG1748)
